7,8-dihydroneopterin triphosphate biosynthesis in Arabidopsis thaliana

Class: Cofactor biosynthesis. Proteins placed by automatic annotation (unreviewed entries).

Sub-pathway: 7,8-dihydroneopterin triphosphate from GTP
Step 1 of 1: GTP cyclohydrolase I (EC 3.5.4.16). Genes: At3g07270 (F4JED5)
  GTP + H2O = 7,8-dihydroneopterin 3'-triphosphate + formate + H(+) [RHEA:17473]
